Thiamine biosynthesis in Candidatus Methanoplasma termitum MpT1

Genome GCF_000800805.1 (Thermoplasmatota); 9 of 11 orthologous groups present.

- ThiC, 4-amino-2-methyl-5-hydroxymethylpyrimidine (HMP) synthase ThiC (COG0422; EC 4.1.99.17): Mpt1_RS07020 (WP_048113452.1, 430 aa)
  5-amino-1-(5-phospho-beta-D-ribosyl)imidazole + S-adenosyl-L-methionine = 4-amino-2-methyl-5-(phosphooxymethyl)pyrimidine + CO + 5'-deoxyadenosine + formate + L-methionine + 3 H(+)
- ThiD, Hydroxymethylpyrimidine/phosphomethylpyrimidine kinase (COG0351; EC 2.7.1.49;EC 2.7.4.7): Mpt1_RS01560 (WP_048111556.1, 434 aa)
  4-amino-5-hydroxymethyl-2-methylpyrimidine + ATP = 4-amino-2-methyl-5-(phosphooxymethyl)pyrimidine + ADP + H(+); 4-amino-2-methyl-5-(phosphooxymethyl)pyrimidine + ATP = 4-amino-2-methyl-5-(diphosphooxymethyl)pyrimidine + ADP
- ThiS, Sulfur carrier protein ThiS (COG2104): Mpt1_RS01535 (WP_048111552.1, 64 aa), Mpt1_RS03305 (WP_238603150.1, 64 aa)
- ThiE, Thiamine monophosphate synthase (COG0352; EC 2.5.1.3): Mpt1_RS00390 (WP_048111232.1, 201 aa), Mpt1_RS01515 (WP_048111548.1, 205 aa), Mpt1_RS01540 (WP_048111553.1, 209 aa)
  (1) 2-[(2R,5Z)-2-carboxy-4-methylthiazol-5(2H)-ylidene]ethyl phosphate + 4-amino-2-methyl-5-(diphosphooxymethyl)pyrimidine + 2 H(+) = thiamine phosphate + CO2 + diphosphate. (2) 2-(2-carboxy-4-methylthiazol-5-yl)ethyl phosphate + 4-amino-2-methyl-5-(diphosphooxymethyl)pyrimidine + 2 H(+) = thiamine phosphate + CO2 + diphosphate. (3) 4-methyl-5-(2-phosphooxyethyl)-thiazole + 4-amino-2-methyl-5-(diphosphooxymethyl)pyrimidine + H(+) = thiamine phosphate + diphosphate
- ThiI, Adenylyl- and sulfurtransferase ThiI (COG0301; EC 2.8.1.4): Mpt1_RS00595 (WP_048111309.1, 279 aa), Mpt1_RS06450 (WP_048113251.1, 208 aa)
  [ThiI sulfur-carrier protein]-S-sulfanyl-L-cysteine + a uridine in tRNA + 2 reduced [2Fe-2S]-[ferredoxin] + ATP + H(+) = [ThiI sulfur-carrier protein]-L-cysteine + a 4-thiouridine in tRNA + 2 oxidized [2Fe-2S]-[ferredoxin] + AMP + diphosphate
- ThiG, Thiazole synthase ThiGH, ThiG subunit (COG2022; EC 2.8.1.10): Mpt1_RS07535 (WP_048111550.1, 257 aa)
  [ThiS sulfur-carrier protein]-C-terminal-Gly-aminoethanethioate + 2-iminoacetate + 1-deoxy-D-xylulose 5-phosphate = [ThiS sulfur-carrier protein]-C-terminal Gly-Gly + 2-[(2R,5Z)-2-carboxy-4-methylthiazol-5(2H)-ylidene]ethyl phosphate + 2 H2O + H(+)
- ThiH, 2-iminoacetate synthase ThiH (COG1060; EC 4.1.99.19): Mpt1_RS01520 (WP_048111549.1, 383 aa)
  L-tyrosine + S-adenosyl-L-methionine + NADPH = 2-iminoacetate + 4-methylphenol + 5'-deoxyadenosine + L-methionine + NADP(+)
- ThiL, Thiamine monophosphate kinase (COG0611; EC 2.7.4.16): Mpt1_RS00395 (WP_048111234.1, 313 aa)
  thiamine phosphate + ATP = thiamine diphosphate + ADP
- ThiR, Thiamin biosynthesis enzyme, contains thiamin monophosphate synthase domain (COG1992): Mpt1_RS01560 (WP_048111556.1, 434 aa)
Not found in this genome: ThiM (COG2145), ThiN (COG1564)
